Organism: Musa acuminata
Source: MapMan bin assignment (PLAZA 5.0)

Component APC1 (1):
Ma08_g21930

Component APC4 (1):
Ma10_g01970

Component APC5 (1):
Ma09_g29800

MapMan bin: Cell cycle organisation > mitosis and meiosis > metaphase to anaphase transition > Anaphase-Promoting Complex/Cyclosome (APC/C)-dependent ubiquitination > APC/C E3 ubiquitin protein ligase complex > platform subcomplex
Identifier: 13.3.3.1.1.1
Parent bin: Cell cycle organisation > mitosis and meiosis > metaphase to anaphase transition > Anaphase-Promoting Complex/Cyclosome (APC/C)-dependent ubiquitination > APC/C E3 ubiquitin protein ligase complex
Child terms with annotated genes: Cell cycle organisation > mitosis and meiosis > metaphase to anaphase transition > Anaphase-Promoting Complex/Cyclosome (APC/C)-dependent ubiquitination > APC/C E3 ubiquitin protein ligase complex > platform subcomplex > component APC1 (1); Cell cycle organisation > mitosis and meiosis > metaphase to anaphase transition > Anaphase-Promoting Complex/Cyclosome (APC/C)-dependent ubiquitination > APC/C E3 ubiquitin protein ligase complex > platform subcomplex > component APC4 (1); Cell cycle organisation > mitosis and meiosis > metaphase to anaphase transition > Anaphase-Promoting Complex/Cyclosome (APC/C)-dependent ubiquitination > APC/C E3 ubiquitin protein ligase complex > platform subcomplex > component APC5 (1)
